One subsystem of Gut microbiome atlas model msp_0118, a genome-scale metabolic model of unclassified Bacteroides (metagenomic species pangenome msp_0118): 4 reactions.
The model file names no subsystems; reactions are grouped by the subsystem or pathway that their identifiers have in BiGG, VMH, KEGG or MetaCyc, so a group may be only a fragment of its pathway.

1. Aldehyde:NAD+ oxidoreductase, EC 1.2.1.3
   H2O + NAD + Perillaldehyde => NADH + 2 H+ + Perillic acid  (cytosol)

2. cis-2-Methyl-5-isopropylhexa-2,5-dienoyl-CoA hydro-lyase, EC 4.2.1.17
   H2O + cis-2-Methyl-5-isopropylhexa-2,5-dienoyl-CoA <=> 3-Hydroxy-2,6-dimethyl-5-methylene-heptanoyl-CoA  (cytosol)

3. trans-2-Methyl-5-isopropylhexa-2,5-dienoyl-CoA hydro-lyase, EC 4.2.1.17
   H2O + trans-2-Methyl-5-isopropylhexa-2,5-dienoyl-CoA <=> 3-Hydroxy-2,6-dimethyl-5-methylene-heptanoyl-CoA  (cytosol)

4. 4-isopropenyl-7-methyloxepan-2-one lactonohydrolase, EC 3.1.1.83
   H2O + (4S,7R)-4-Isopropenyl-7-methyl-2-oxo-oxepanone => (3S)-6-Hydroxy-3-isopropenyl-heptanoate  (cytosol)

Subsystem: Limonene and pinene degradation